Organism: Ceratophyllum demersum
Source: MapMan bin assignment (PLAZA 5.0)

Genes assigned to this bin (2):
- CDE02G2709
- CDE11G0522

MapMan bin: Vesicle trafficking > ER export trafficking > Coat protein II (COPII) coatomer machinery > coat protein recruiting > Sar1-GTPase-regulating protein (Sec16)
Identifier: 22.1.1.2.3
Parent bin: Vesicle trafficking > ER export trafficking > Coat protein II (COPII) coatomer machinery > coat protein recruiting
